Organism: Chlamydia felis Fe/C-56. Proteins placed by automatic annotation (unreviewed entries).

Sub-pathway: L-alanine and anthranilate from L-kynurenine
Step 1 of 1: kynureninase (EC 3.7.1.3). Genes: kynU (CF0434, Q254T2)
  3-hydroxy-L-kynurenine + H2O = 3-hydroxyanthranilate + L-alanine + H(+) [RHEA:25143]
  L-kynurenine + H2O = anthranilate + L-alanine + H(+) [RHEA:16813]

Pathway: L-kynurenine degradation (amino-acid degradation) in Chlamydia felis Fe/C-56.
